AMP biosynthesis via salvage pathway in Oceanisphaera arctica

Class: Purine metabolism. Proteins placed by automatic annotation (unreviewed entries).

Sub-pathway: AMP from ADP
Step 1 of 1: adenylate kinase (EC 2.7.4.3). Genes: adk (UN63_01835, A0A2P5TRB7)
  AMP + ATP = 2 ADP [RHEA:12973]

Sub-pathway: AMP from adenine
Step 1 of 1: adenine phosphoribosyltransferase (EC 2.4.2.7). Genes: apt (UN63_12670, A0A2P5TK27)
  AMP + diphosphate = 5-phospho-alpha-D-ribose 1-diphosphate + adenine [RHEA:16609]
